One subsystem of Path2Models BMID000000140873, a genome-scale metabolic model of Hamiltonella defensa subsp. Acyrthosiphon pisum (strain 5AT): 1 reaction.
The model assigns no subsystems; reactions are grouped by the KEGG pathway of their KEGG reaction, so a group may be only a fragment of its pathway. Arrows are two-way because the pipeline did not curate directions.

- H(+) + NADH(2-) + acetyl-CoA(4-) <=> CoA + acetaldehyde + NAD(+) in the intracellular. acetaldehyde:NAD+ oxidoreductase (CoA-acetylating) (EC 1.2.1.10), no gene assigned.

Subsystem: Xylene degradation